A KEGG organism pathway
Organism: Formica exsecta (narrow-headed ant) (Eukaryotes > Animals > Insects > Hymenoptera)
Projected from a reference pathway through KEGG orthologs, so not all of it need apply to this organism.

Reaction sequence 1 (genes listed for only part of it):
Step 1: UDP-glucose <=> UDP-glucuronate. UDP-glucose + H2O + 2 NAD+ <=> UDP-glucuronate + 2 NADH + 2 H+ (R00286, EC 1.1.1.22). Catalysed by UDPglucose 6-dehydrogenase: sgl (115238073).
Step 2: UDP-glucuronate <=> beta-D-Glucuronoside. UDP-glucuronate + ROH <=> UDP + beta-D-Glucuronoside (R01383, EC 2.4.1.17). Catalysed by glucuronosyltransferase: 115233779, 115234905, 115236001, 115238881, 115239070, 115239161, 115241062, 115241943.
Step 3: beta-D-Glucuronoside => D-Glucuronate. H2O + beta-D-Glucuronoside <=> D-Glucuronate + Alcohol (R01478, EC 3.2.1.31). Catalysed by beta-glucuronidase: 115238614.
Step 4: D-Glucuronate <=> L-Gulonate. L-Gulonate + NADP+ <=> D-Glucuronate + NADPH + H+ (R01481, EC 1.1.1.2). Catalysed by alcohol dehydrogenase (NADP+): 115245264, 115245273, 115245278.
Step 5: L-Gulonate <=> 3-Dehydro-L-gulonate. L-Gulonate + NAD+ <=> 3-Dehydro-L-gulonate + NADH + H+ (R02640, EC 1.1.1.45). Catalysed by L-gulonate 3-dehydrogenase: Had1 (115235110).
Step 6: 3-Dehydro-L-gulonate <=> L-Xylulose. Reaction R01905. No gene is listed for this step.
Step 7: L-Xylulose <=> Xylitol. Xylitol + NADP+ <=> L-Xylulose + NADPH + H+ (R01904, EC 1.1.1.10). Catalysed by L-xylulose reductase: 115232760.
Step 8: Xylitol <=> D-Xylulose. Xylitol + NAD+ <=> D-Xylulose + NADH + H+ (R01896, EC 1.1.1.14). Catalysed by L-iditol 2-dehydrogenase: 115238641.
Step 9: D-Xylulose <=> D-Xylulose 5-phosphate. ATP + D-Xylulose <=> ADP + D-Xylulose 5-phosphate (R01639, EC 2.7.1.17). Catalysed by xylulokinase: 115242960.

Further reactions:
D-Glucose 1-phosphate => UDP-glucose. UTP + D-Glucose 1-phosphate <=> Diphosphate + UDP-glucose (R00289, EC 2.7.7.9). Catalysed by UTP--glucose-1-phosphate uridylyltransferase: UGP (115238893).
Xylitol <=> D-Xylose. Xylitol + NADP+ <=> D-Xylose + NADPH + H+ (R01431, EC 1.1.1.21). Catalysed by aldehyde reductase: 115239771.
D-Xylose => D-Xylonolactone. D-Xylose + NADP+ <=> D-Xylonolactone + NADPH + H+ (R01430, EC 1.1.1.179). Catalysed by dihydrodiol dehydrogenase / D-xylose 1-dehydrogenase (NADP): 115237753.
D-Ribulose 5-phosphate <=> D-Xylulose 5-phosphate (R01529, EC 5.1.3.1). Catalysed by ribulose-phosphate 3-epimerase: Rpe (115240098).
D-Ribulose <=> D-Ribulose 5-phosphate. ATP + D-Ribulose <=> ADP + D-Ribulose 5-phosphate (R01526, EC 2.7.1.47). Catalysed by D-ribulokinase: 115234347.
L-Arabitol <=> L-Arabinose. L-Arabitol + NAD+ <=> L-Arabinose + NADH + H+ (R01758, EC 1.1.1.21). Catalysed by aldehyde reductase: 115239771.
L-Arabitol <=> L-Arabinose. L-Arabitol + NADP+ <=> L-Arabinose + NADPH + H+ (R01759, EC 1.1.1.21). Catalysed by aldehyde reductase: 115239771.

Name of this pathway: Pentose and glucuronate interconversions - Formica exsecta (narrow-headed ant)
KEGG pathway fex00040
Class: Metabolism > Carbohydrate metabolism

Modules complete in this genome:
Glucuronate pathway (uronate pathway) (M00014)
